Threonine and Lysine Metabolism in Pseudomonas psychrotolerans PRS08 11306
Subsystem of EMBL GEMs Pseudomonas psychrotolerans PRS08 11306, a genome-scale metabolic model of Pseudomonas psychrotolerans PRS08 11306. It holds 12 reactions and 17 genes.
The model file names no subsystems; reactions are grouped by the subsystem or pathway that their identifiers have in BiGG, VMH, KEGG or MetaCyc, so a group may be only a fragment of its pathway.

1. Aspartate-semialdehyde dehydrogenase (ASAD), EC 1.2.1.11
   L-Aspartate 4-semialdehyde + Nicotinamide adenine dinucleotide phosphate + Phosphate ⇌ 4-Phospho-L-aspartate + H+ + Nicotinamide adenine dinucleotide phosphate - reduced  (cytosol)
   Genes: WP_074527988.1 or WP_074529807.1

2. Aspartate kinase (ASPK), EC 2.7.2.4
   L-Aspartate + ATP ⇌ 4-Phospho-L-aspartate + ADP  (cytosol)
   Genes: WP_074529654.1

3. L-allo-threonine dehydrogenase (ATHRDHr), EC 1.1.1.381
   L-Allo-threonine + Nicotinamide adenine dinucleotide phosphate ⇌ L-2-Amino-3-oxobutanoate + H+ + Nicotinamide adenine dinucleotide phosphate - reduced  (cytosol)
   Genes: WP_058773014.1 or WP_074529178.1

4. Dihydrodipicolinate synthase (DHDPS)
   L-Aspartate 4-semialdehyde + Pyruvate → 2,3-Dihydrodipicolinate + H+ + 2 H2O  (cytosol)
   Genes: WP_058760959.1 or WP_074529020.1

5. Dihydrodipicolinate reductase (NADPH) (DHDPRy), EC 1.3.1.26
   2,3-Dihydrodipicolinate + H+ + Nicotinamide adenine dinucleotide phosphate - reduced → Nicotinamide adenine dinucleotide phosphate + 2,3,4,5-Tetrahydrodipicolinate  (cytosol)
   Genes: WP_074529171.1

6. Tetrahydrodipicolinate succinylase (THDPS), EC 2.3.1.117
   H2O + Succinyl-CoA + 2,3,4,5-Tetrahydrodipicolinate → Coenzyme A + N-Succinyl-2-L-amino-6-oxoheptanedioate  (cytosol)
   Genes: WP_058787136.1

7. Succinyldiaminopimelate transaminase (SDPTA), EC 2.6.1.17
   2-Oxoglutarate + N-Succinyl-LL-2,6-diaminoheptanedioate ⇌ L-Glutamate + N-Succinyl-2-L-amino-6-oxoheptanedioate  (cytosol)
   Genes: WP_074527899.1 or WP_074529528.1

8. Homoserine kinase (HSK), EC 2.7.1.39
   ATP + L-Homoserine → ADP + H+ + O-Phospho-L-homoserine  (cytosol)
   Genes: WP_074528951.1

9. Threonine synthase (THRS), EC 4.2.3.1
   H2O + O-Phospho-L-homoserine → Phosphate + L-Threonine  (cytosol)
   Genes: WP_074528513.1

10. Succinyl-diaminopimelate desuccinylase (SDPDS), EC 3.5.1.18
   H2O + N-Succinyl-LL-2,6-diaminoheptanedioate → LL-2,6-Diaminoheptanedioate + Succinate  (cytosol)
   Genes: WP_074527966.1 or WP_074529447.1

11. Diaminopimelate epimerase (DAPE), EC 5.1.1.7
   LL-2,6-Diaminoheptanedioate ⇌ Meso-2,6-Diaminoheptanedioate  (cytosol)
   Genes: WP_058766015.1

12. Diaminopimelate decarboxylase (DAPDC), EC 4.1.1.20
   Meso-2,6-Diaminoheptanedioate + H+ → CO2 + L-Lysine  (cytosol)
   Genes: WP_058760344.1